mono-trans, poly-cis decaprenyl phosphate biosynthesis in Minicystis rosea
Subsystem of Minicystis-rosea (paromita98/RECONSTRUCTION-OF-GENOME-SCALE-METABOLIC-MODEL), a genome-scale metabolic model of Minicystis rosea. It holds 5 reactions and 1 gene.

1. Isopentenyl-diphosphate delta3-delta2-isomerase, EC 5.3.3.2
   Isopentenyldiphosphate <=> DMAPP  (cytosol)
   Genes: NZ_CP016211_1_14547627_14548490
   KEGG R01123; MetaNetX MNXR100796

2. Dimethylallyl-diphosphate:isopentenyl-diphosphate, EC 2.5.1.1
   Isopentenyldiphosphate + DMAPP <=> H+ + PPi + Geranyldiphosphate  (cytosol)
   KEGG R01658; MetaNetX MNXR97512

3. Z-farnesyl diphosphate synthase, EC 2.5.1.68
   H+ + Isopentenyldiphosphate + Geranyldiphosphate => PPi + (2Z,6E)-Farnesyl diphosphate  (cytosol)
   KEGG R08528; MetaNetX MNXR112069

4. (2Z,6E)-farnesyl-diphosphate:isopentenyl-diphosphate farnesylcistransferase (adding 7 isopentenyl units), EC 2.5.1.86
   7 Isopentenyldiphosphate + (2Z,6E)-Farnesyl diphosphate => 9 H+ + 7 PPi + (2Z,6Z,10Z,14Z,18Z,22Z,26Z,30Z,34E)-Decaprenyl diphosphate  (cytosol)

5. Isopentenyl phosphate isomerase, EC 5.3.3.2
   Isopentenyl phosphate <=> DMAP  (cytosol)
   Genes: NZ_CP016211_1_14547627_14548490